A KEGG organism pathway
Organism: Mastomys coucha (southern multimammate mouse) (Eukaryotes > Animals > Mammals > Rodents)
Genes are placed on KEGG's reference pathway by orthology. The organism may not use every step.

Reaction sequence 1 (genes listed for only part of it):
Step 1: 4-Hydroxybenzoate + all-trans-Polyprenyl diphosphate => 4-Hydroxy-3-polyprenylbenzoate. all-trans-Polyprenyl diphosphate + 4-Hydroxybenzoate <=> 4-Hydroxy-3-polyprenylbenzoate + Diphosphate (R05000, EC 2.5.1.39). Catalysed by 4-hydroxybenzoate polyprenyltransferase: Coq2 (116067958).
Step 2: 4-Hydroxy-3-polyprenylbenzoate => 3,4-Dihydroxy-5-polyprenylbenzoate. 4-Hydroxy-3-polyprenylbenzoate + 2 Reduced [2Fe-2S] ferredoxin + Oxygen + 2 H+ <=> 3,4-Dihydroxy-5-polyprenylbenzoate + 2 Oxidized [2Fe-2S] ferredoxin + H2O (R08770, EC 1.14.15.45). Catalysed by 4-hydroxy-3-polyprenylbenzoate 5-hydroxylase / 2-methoxy-6-polyprenylphenol 4-hydroxylase: Coq6 (116079567).
Step 3: 3,4-Dihydroxy-5-polyprenylbenzoate => 3-Methoxy-4-hydroxy-5-polyprenylbenzoate. 3,4-Dihydroxy-5-polyprenylbenzoate + S-Adenosyl-L-methionine <=> 3-Methoxy-4-hydroxy-5-polyprenylbenzoate + S-Adenosyl-L-homocysteine (R08771, EC 2.1.1.114). Catalysed by polyprenyldihydroxybenzoate methyltransferase / 3-demethylubiquinol 3-O-methyltransferase: Coq3 (116088019).
Step 4: 3-Methoxy-4-hydroxy-5-polyprenylbenzoate => 2-Polyprenyl-6-methoxyphenol. 3-Methoxy-4-hydroxy-5-polyprenylbenzoate <=> 2-Polyprenyl-6-methoxyphenol + CO2 (R08772, EC 4.1.1.130). Catalysed by 4-hydroxy-3-methoxy-5-polyprenylbenzoate decarboxylase: Coq4 (116089921).
Step 5: 2-Polyprenyl-6-methoxyphenol => 2-Methoxy-6-all-trans-polyprenyl-1,4-benzoquinol. 2-Polyprenyl-6-methoxyphenol + 2 Reduced [2Fe-2S] ferredoxin + Oxygen + 2 H+ <=> 2-Methoxy-6-all-trans-polyprenyl-1,4-benzoquinol + 2 Oxidized [2Fe-2S] ferredoxin + H2O (R13426, EC 1.14.15.46). Catalysed by 4-hydroxy-3-polyprenylbenzoate 5-hydroxylase / 2-methoxy-6-polyprenylphenol 4-hydroxylase: Coq6.
Step 6: 2-Methoxy-6-all-trans-polyprenyl-1,4-benzoquinol => 5-Methoxy-2-methyl-3-(all-trans-polyprenyl)benzene-1,4-diol. S-Adenosyl-L-methionine + 2-Methoxy-6-all-trans-polyprenyl-1,4-benzoquinol <=> S-Adenosyl-L-homocysteine + 5-Methoxy-2-methyl-3-(all-trans-polyprenyl)benzene-1,4-diol (R09737, EC 2.1.1.201). Catalysed by 2-methoxy-6-polyprenyl-1,4-benzoquinol methylase: Coq5 (116068248).
Step 7: 5-Methoxy-2-methyl-3-(all-trans-polyprenyl)benzene-1,4-diol <=> 2-Polyprenyl-3-methyl-6-methoxy-1,4-benzoquinone. Reaction R13456. No gene is listed for this step.
Step 8: 2-Polyprenyl-3-methyl-6-methoxy-1,4-benzoquinone => 2-Polyprenyl-3-methyl-5-hydroxy-6-methoxy-1,4-benzoquinone. 2-Polyprenyl-3-methyl-6-methoxy-1,4-benzoquinone + NADH + Oxygen <=> 2-Polyprenyl-3-methyl-5-hydroxy-6-methoxy-1,4-benzoquinone + NAD+ + H2O (R13408, EC 1.14.13.253). Catalysed by 3-demethoxyubiquinone 3-hydroxylase (NADH): Coq7 (116100878).
Step 9: 2-Polyprenyl-3-methyl-5-hydroxy-6-methoxy-1,4-benzoquinone <=> Ubiquinone. 2-Polyprenyl-3-methyl-5-hydroxy-6-methoxy-1,4-benzoquinone + S-Adenosyl-L-methionine <=> Ubiquinone + S-Adenosyl-L-homocysteine (R08781, EC 2.1.1.64). Catalysed by polyprenyldihydroxybenzoate methyltransferase / 3-demethylubiquinol 3-O-methyltransferase: Coq3.

Further reactions:
* 5-Methoxy-2-methyl-3-(all-trans-polyprenyl)benzene-1,4-diol => 3-Demethylubiquinol. 5-Methoxy-2-methyl-3-(all-trans-polyprenyl)benzene-1,4-diol + Reduced acceptor + Oxygen <=> 3-Demethylubiquinol + Acceptor + H2O (R12067, EC 1.14.99.60). Catalysed by 3-demethoxyubiquinol 3-hydroxylase: Coq7.
* Phylloquinol => Vitamin K1 epoxide. Gla protein + Vitamin K1 epoxide + H2O <=> Gla protein precursor + Phylloquinol + CO2 + Oxygen (R05144, EC 4.1.1.90). Catalysed by vitamin K-dependent gamma-carboxylase: Ggcx (116099081).
* Vitamin K1 epoxide => Phylloquinone. Phylloquinone + Oxidized dithiothreitol + H2O <=> Vitamin K1 epoxide + Dithiothreitol (R03511, EC 1.17.4.4). Catalysed by vitamin-K-epoxide reductase (warfarin-sensitive): Vkorc1l1 (116068488), Vkorc1 (116100916).
* Phylloquinone => Phylloquinol. Phylloquinone + NADH + H+ <=> Phylloquinol + NAD+ (R03816, EC 1.6.5.2). Catalysed by NAD(P)H dehydrogenase (quinone): Nqo1 (116068031).
* Links 2-Polyprenyl-3-methyl-6-methoxy-1,4-benzoquinone and 2-Polyprenyl-3-methyl-5-hydroxy-6-methoxy-1,4-benzoquinone. 2-Polyprenyl-3-methyl-6-methoxy-1,4-benzoquinone + Reduced acceptor + Oxygen <=> 2-Polyprenyl-3-methyl-5-hydroxy-6-methoxy-1,4-benzoquinone + Acceptor + H2O (R08775, EC 1.14.13.-). Catalysed by 3-demethoxyubiquinol 3-hydroxylase: Coq7.
* Menaquinol => 2,3-Epoxymenaquinone. 2,3-Epoxymenaquinone + Gla protein + H2O <=> Menaquinol + Gla protein precursor + CO2 + Oxygen (R09991, EC 4.1.1.90). Catalysed by vitamin K-dependent gamma-carboxylase: Ggcx.
* 2,3-Epoxymenaquinone => Menaquinone. 2,3-Epoxymenaquinone + Dithiothreitol <=> Menaquinone + Oxidized dithiothreitol + H2O (R09992, EC 1.17.4.4). Catalysed by vitamin-K-epoxide reductase (warfarin-sensitive): Vkorc1l1, Vkorc1.
* Menaquinone => Menaquinol. Menaquinone + H+ + NADH <=> Menaquinol + NAD+ (R02964, EC 1.6.5.2). Catalysed by NAD(P)H dehydrogenase (quinone): Nqo1.
* L-Tyrosine => 3-(4-Hydroxyphenyl)pyruvate. L-Tyrosine + 2-Oxoglutarate <=> 3-(4-Hydroxyphenyl)pyruvate + L-Glutamate (R00734, EC 2.6.1.5). Catalysed by tyrosine aminotransferase: Tat (116068039).
* 3-(4-Hydroxyphenyl)pyruvate => Homogentisate. 3-(4-Hydroxyphenyl)pyruvate + Oxygen <=> Homogentisate + CO2 (R02521, EC 1.13.11.27). Catalysed by 4-hydroxyphenylpyruvate dioxygenase: Hpd (116070902).
* 2-Hexaprenyl-3-methyl-5-hydroxy-6-methoxy-1,4-benzoquinone => Ubiquinone. 2-Hexaprenyl-3-methyl-5-hydroxy-6-methoxy-1,4-benzoquinone + S-Adenosyl-L-methionine <=> Ubiquinone-6 + S-Adenosyl-L-homocysteine (R02175, EC 2.1.1.64). Catalysed by polyprenyldihydroxybenzoate methyltransferase / 3-demethylubiquinol 3-O-methyltransferase: Coq3.
* S-Adenosyl-L-methionine + 3-Demethylubiquinone-9 <=> S-Adenosyl-L-homocysteine + Ubiquinone-9 (R07235, EC 2.1.1.64). Catalysed by polyprenyldihydroxybenzoate methyltransferase / 3-demethylubiquinol 3-O-methyltransferase: Coq3.
* 2-Polyprenyl-6-methoxyphenol + Oxygen <=> 2-Polyprenyl-6-methoxy-1,4-benzoquinone + H2O (R08773, EC 1.14.13.-). Catalysed by 4-hydroxy-3-polyprenylbenzoate 5-hydroxylase / 2-methoxy-6-polyprenylphenol 4-hydroxylase: Coq6.
* 2-Polyprenyl-6-methoxy-1,4-benzoquinone + S-Adenosyl-L-methionine <=> 2-Polyprenyl-3-methyl-6-methoxy-1,4-benzoquinone + S-Adenosyl-L-homocysteine (R08774). Catalysed by 2-methoxy-6-polyprenyl-1,4-benzoquinol methylase: Coq5.

Name of this pathway: Ubiquinone and other terpenoid-quinone biosynthesis - Mastomys coucha (southern multimammate mouse)
KEGG pathway mcoc00130
Class: Metabolism > Metabolism of cofactors and vitamins

Modules complete in this genome:
* Ubiquinone biosynthesis, eukaryotes, 4-hydroxybenzoate + polyprenyl-PP => ubiquinone (M00128)
